Malonyl-CoA biosynthesis in Zunongwangia profunda SM-A87

Class: Lipid metabolism. Proteins placed by automatic annotation (unreviewed entries).

Sub-pathway: malonyl-CoA from acetyl-CoA
Step 1 of 1: biotin carboxylase (EC 6.3.4.14). Genes: ZPR_4620 (D5BDL4)
  N(6)-biotinyl-L-lysyl-[protein] + hydrogencarbonate + ATP = N(6)-carboxybiotinyl-L-lysyl-[protein] + ADP + phosphate + H(+) [RHEA:13501]
Step 1 of 1: acetyl-CoA carboxytransferase (EC 2.1.3.15). Genes: accA (ZPR_0896, D5BH69), accD (ZPR_0931, D5BHA4)
  N(6)-carboxybiotinyl-L-lysyl-[protein] + acetyl-CoA = N(6)-biotinyl-L-lysyl-[protein] + malonyl-CoA [RHEA:54728]

Not placed at a step:
Other members. Genes: ZPR_1998 (D5BA25)
